Organism: Globicatella sulfidifaciens DSM 15739. Proteins placed by automatic annotation (unreviewed entries).

Sub-pathway: S-methyl-5-thio-alpha-D-ribose 1-phosphate from S-methyl-5'-thioadenosine (hydrolase route)
Step 1 of 2: adenosylhomocysteine nucleosidase (EC 3.2.2.9); methylthioadenosine nucleosidase (EC 3.2.2.16). Genes: mtnN (SAMN02746011_01003, A0A1T4L8W3)
  S-methyl-5'-thioadenosine + H2O = 5-(methylsulfanyl)-D-ribose + adenine [RHEA:13617]
  5'-deoxyadenosine + H2O = 5-deoxy-D-ribose + adenine [RHEA:29859]
  S-adenosyl-L-homocysteine + H2O = S-(5-deoxy-D-ribos-5-yl)-L-homocysteine + adenine [RHEA:17805]

Pathway: L-methionine biosynthesis via salvage pathway (amino-acid biosynthesis) in Globicatella sulfidifaciens DSM 15739.
